Receptor: tyro3
Organism: Danio rerio
Protein name: Tyrosine-protein kinase receptor TYRO3

Ligands in cell-cell communication lists:
1. gas6: listed by CellChatDB, ConnectomeDB2025; GAS signalling; secreted signaling; inferred from the human pair; PMID 27801848, 25074926, 8621659, 8939948
2. pros1: listed by CellChatDB, ConnectomeDB2025; PROS signalling; secreted signaling; inferred from the human pair; PMID 30501104, 25074926, 7867073, 8641360
3. tulp1a: listed by ConnectomeDB2025; inferred from the human pair; PMID 20978472